One subsystem of Path2Models BMID000000142031, a genome-scale metabolic model of Mycobacterium canettii (strain CIPT 140010059): 10 reactions and 10 genes.
The model assigns no subsystems; reactions are grouped by the KEGG pathway of their KEGG reaction, so a group may be only a fragment of its pathway. Arrows are two-way because the pipeline did not curate directions.

1. Hydrogen selenide:NADP+ oxidoreductase, EC 1.8.1.2, 1.8.1.9
   2 H(+) + 3 H2O + 3 NADP(+) + hydrogen selenide ⇌ 5 H(+) + selenous acid + 3 NADPH  (intracellular)
   Genes: trxB [MCAN_39331]

2. R09367
   H(+) + selenous acid + 4 glutathione ⇌ glutathione disulfide(2-) + 3 H2O + selenodiglutathione(2-)  (intracellular)

3. selenite:reduced acceptor oxidoreductase, EC 1.97.1.9
   selenic acid + AH2 ⇌ selenous acid + H2O + an oxidized electron acceptor  (intracellular)
   Genes: MetaCyc_GJCJ_1765_MONOMER

4. L-selenocysteine selenide-lyase (L-alanine-forming), EC 4.4.1.16
   H(+) + L-alanine zwitterion + an oxidized electron acceptor + hydrogen selenide ⇌ AH2 + L-selenocysteine zwitterion  (intracellular)
   Genes: MCAN_RS07795 [MCAN_14801]

5. ATP:selenate adenylyltransferase, EC 2.7.7.4
   2 H(+) + selenic acid + ATP ⇌ 2 H(+) + diphosphate(3-) + adenosine 5'-phosphoselenate  (intracellular)
   Genes: cysD [MCAN_13011] or cysC [MCAN_13021]

6. Selenomethionine:tRNAMet ligase (AMP-forming), EC 6.1.1.10
   diphosphate(3-) + AMP + Sem-tRNA(Met) ⇌ L-selenomethionine + ATP + tRNA(Met)  (intracellular)
   Genes: metG [MCAN_10121]

7. 5-methyltetrahydropteroyltri-L-glutamate:L-selenohomocysteine Se-methyltransferase, EC 2.1.1.13, 2.1.1.14
   5 H(+) + L-selenomethionine + tetrahydropteroyltri-L-glutamate(4-) ⇌ 5 H(+) + selenohomocysteine + 5-methyltetrahydropteroyltri-L-glutamate(4-)  (intracellular)
   Genes: metE [MCAN_11421] or metH [MCAN_21481]

8. Selenocystathionine L-homocysteine-lyase (deaminating), EC 4.4.1.8
   2 H(+) + NH4(+) + pyruvate + selenohomocysteine ⇌ 2 H(+) + L-selenocystathionine + H2O  (intracellular)
   Genes: MCAN_RS00420 [MCAN_00751] or MCAN_RS12160 [MCAN_23201]

9. Se-methyl-L-selenocysteine methaneselenol-lyase (deaminating; pyruvate-forming), EC 4.4.1.16
   H2O + Se-methyl-L-selenocysteine zwitterion ⇌ NH4(+) + pyruvate + methylselenol  (intracellular)
   Genes: MCAN_RS07795 [MCAN_14801]

10. methaneselenol:NADP+ oxidoreductase, EC 1.8.1.9
   2 H2O + 2 NADP(+) + methylselenol ⇌ 2 H(+) + Methylselenic acid + 2 NADPH  (intracellular)
   Genes: trxB [MCAN_39331]

Genes: trxB, metG, MCAN_RS07795, cysD, cysC, MCAN_RS00420, MCAN_RS12160, metE, metH, MetaCyc_GJCJ_1765_MONOMER

Subsystem: Selenocompound metabolism